UDP-N-acetyl-alpha-D-glucosamine biosynthesis in Ideonella dechloratans

Class: Nucleotide-sugar biosynthesis. Proteins placed by automatic annotation (unreviewed entries).

Sub-pathway: UDP-N-acetyl-alpha-D-glucosamine from N-acetyl-alpha-D-glucosamine 1-phosphate
Step 1 of 1: UDP-N-acetylglucosamine diphosphorylase (EC 2.7.7.23); glucosamine-1-phosphate N-acetyltransferase (EC 2.3.1.157). Genes: glmU (F7Q92_09640, A0A643FD61)
  N-acetyl-alpha-D-glucosamine 1-phosphate + UTP + H(+) = UDP-N-acetyl-alpha-D-glucosamine + diphosphate [RHEA:13509]
  alpha-D-glucosamine 1-phosphate + acetyl-CoA = N-acetyl-alpha-D-glucosamine 1-phosphate + CoA + H(+) [RHEA:13725]
